One subsystem of Path2Models BMID000000141857, a genome-scale metabolic model of Exiguobacterium sp. (strain ATCC BAA-1283 / AT1b): 13 reactions and 14 genes.
The model assigns no subsystems; reactions are grouped by the KEGG pathway of their KEGG reaction, so a group may be only a fragment of its pathway. Arrows are two-way because the pipeline did not curate directions.

1. ATP:FMN adenylyltransferase, EC 2.7.7.2
   H(+) + ATP + flavin mononucleotide <-> diphosphate(3-) + FAD  (intracellular)
   Genes: EAT1b_2959 or MetaCyc_GI4R_3057_MONOMER
   KEGG R00161

2. GTP 7,8-8,9-dihydrolase (diphosphate-forming), EC 3.5.4.25
   3 H2O + GTP <-> 2 H(+) + diphosphate(3-) + formate + 2,5-diamino-4-hydroxy-6-(5-phosphonatoribosylamino)pyrimidine(3-)  (intracellular)
   Genes: EAT1b_1002 or MetaCyc_GI4R_1447_MONOMER or MetaCyc_GI4R_1008_MONOMER
   KEGG R00425

3. 2,5-Diamino-6-hydroxy-4-(5-phosphoribosylamino)-pyrimidine 2-aminohydrolase, EC 3.5.4.26
   H(+) + H2O + 2,5-diamino-4-hydroxy-6-(5-phosphonatoribosylamino)pyrimidine(3-) <-> NH4(+) + 5-amino-6-(5-phospho-D-ribosylamino)uracil  (intracellular)
   Genes: EAT1b_1004 or MetaCyc_GI4R_1010_MONOMER
   KEGG R03459

4. 5-amino-6-(5-phosphoribitylamino)uracil:NADP+ 1'-oxidoreductase, EC 1.1.1.193
   H(+) + 5-amino-6-(5-phospho-D-ribosylamino)uracil + NADPH <-> 5-amino-6-(5-phospho-D-ribitylamino)uracil + NADP(+)  (intracellular)
   Genes: EAT1b_1004 or MetaCyc_GI4R_1010_MONOMER
   KEGG R03458

5. R07280, EC 3.1.3.-
   5-amino-6-(D-ribitylamino)uracil + phosphate <-> 5-amino-6-(5-phospho-D-ribitylamino)uracil + H2O  (intracellular)
   KEGG R07280

6. FMNH2:NADP+ oxidoreductase, EC 1.5.1.-, 1.5.1.29, 1.5.1.38, 1.5.1.39
   2 H(+) + flavin mononucleotide + NADPH <-> FMNH2 + NADP(+)  (intracellular)
   Genes: MetaCyc_GI4R_1570_MONOMER or MetaCyc_GI4R_2866_MONOMER
   KEGG R05706

7. FMNH2:NAD+ oxidoreductase, EC 1.5.1.-, 1.5.1.29, 1.5.1.39, 1.5.1.41, 1.5.1.42
   2 H(+) + NADH(2-) + flavin mononucleotide <-> FMNH2 + NAD(+)  (intracellular)
   Genes: MetaCyc_GI4R_1359_MONOMER
   KEGG R05705

8. D-ribulose 5-phosphate formate-lyase (L-3,4-dihydroxybutan-2-one 4-phosphate-forming), EC 4.1.99.12
   H(+) + 1-deoxy-L-glycero-tetrulose 4-phosphate + formate <-> D-ribulose 5-phosphate(2-)  (intracellular)
   Genes: EAT1b_1002 or MetaCyc_GI4R_1008_MONOMER
   KEGG R07281

9. ATP:riboflavin 5'-phosphotransferase, EC 2.7.1.26
   H(+) + flavin mononucleotide + ADP <-> riboflavin + ATP  (intracellular)
   Genes: EAT1b_2959 or MetaCyc_GI4R_3057_MONOMER
   KEGG R00549

10. 6,7-Dimethyl-8-(1-D-ribityl)lumazine:6,7-dimethyl-8-(1-D-ribityl)lumazine 2,3-butanediyltransferase, EC 2.5.1.9
   H(+) + riboflavin + 5-amino-6-(D-ribitylamino)uracil <-> H(+) + 2 6,7-dimethyl-8-(1-D-ribityl)lumazine  (intracellular)
   Genes: EAT1b_1003 or MetaCyc_GI4R_1007_MONOMER or MetaCyc_GI4R_1009_MONOMER
   KEGG R00066

11. 5-amino-6-(D-ribitylamino)uracil butanedionetransferase, EC 2.5.1.78, 2.5.1.9
   H(+) + 6,7-dimethyl-8-(1-D-ribityl)lumazine + 2 H2O + phosphate <-> H(+) + 1-deoxy-L-glycero-tetrulose 4-phosphate + 5-amino-6-(D-ribitylamino)uracil  (intracellular)
   Genes: EAT1b_1001 or MetaCyc_GI4R_1007_MONOMER
   KEGG R04457

12. CTP:riboflavin 5'-phosphotransferase, EC 2.7.1.161
   H(+) + CDP + flavin mononucleotide <-> riboflavin + CTP(3-)  (intracellular)
   Genes: EAT1b_2959
   KEGG R08574

13. GTP 8,9-hydrolase (phosphate-forming), EC 3.5.4.29
   3 H2O + GTP <-> 2 H(+) + 2-amino-5-formylamino-6-(1-D-ribosylamino)pyrimidin-4(3H)-one 5'-phosphate + 2 phosphate  (intracellular)
   Genes: MetaCyc_GI4R_1447_MONOMER
   KEGG R07306

Subsystem: Riboflavin metabolism